Organism: Candidatus Moduliflexus flocculans. Proteins placed by automatic annotation (unreviewed entries).

Sub-pathway: alpha-ribazole from 5,6-dimethylbenzimidazole
Step 1 of 2: nicotinate-nucleotide--dimethylbenzimidazole phosphoribosyltransferase (EC 2.4.2.21). Genes: cobT (U14_03619, A0A081BPQ2)
  5,6-dimethylbenzimidazole + nicotinate beta-D-ribonucleotide = alpha-ribazole 5'-phosphate + nicotinate + H(+) [RHEA:11196]

Pathway: alpha-ribazole biosynthesis (nucleoside biosynthesis) in Candidatus Moduliflexus flocculans.
